D-ribose degradation in Lichtheimia corymbifera JMRC:FSU:9682

Class: Carbohydrate metabolism. Proteins placed by automatic annotation (unreviewed entries).

Sub-pathway: D-ribose 5-phosphate from beta-D-ribopyranose
Step 2 of 2: ribokinase (EC 2.7.1.15). Genes: LCOR_03436.1 (A0A068RQI3)
  D-ribose + ATP = D-ribose 5-phosphate + ADP + H(+) [RHEA:13697]
